PpGpp biosynthesis in Lysobacter daejeonensis GH1-9

Class: Purine metabolism. Proteins placed by automatic annotation (unreviewed entries).

Sub-pathway: ppGpp from GDP
Step 1 of 1: guanosine-3',5'-bis(diphosphate) 3'-diphosphatase (EC 3.1.7.2). Genes: N800_15285 (A0A0A0EZ53)
  guanosine 3',5'-bis(diphosphate) + H2O = GDP + diphosphate + H(+) [RHEA:14253]
